Organism: Deinococcus radiophilus. Proteins placed by automatic annotation (unreviewed entries).

Member: phosphatidylglycerol--prolipoprotein diacylglyceryl transferase (EC 2.5.1.145). Genes: lgt (EJ104_03335, A0A3S0JUY8)
  L-cysteinyl-[prolipoprotein] + a 1,2-diacyl-sn-glycero-3-phospho-(1'-sn-glycerol) = an S-1,2-diacyl-sn-glyceryl-L-cysteinyl-[prolipoprotein] + sn-glycerol 1-phosphate + H(+) [RHEA:56712]

Pathway: lipoprotein biosynthesis (diacylglyceryl transfer) (protein modification) in Deinococcus radiophilus.
